Organism: Solanum lycopersicum
Source: MapMan bin assignment (PLAZA 5.0)

Scaffold component (2):
CUL4, LOC101248739

Core adapter component (1):
- DDB1 (DNA damage-binding protein 1)

COP10-DET1 module (2):
Det1 LOC101245577

Substrate adaptor activities (10):
- COP1 (putative E3 ubiquitin-protein ligase COP1)
- LOC101247968 (uncharacterized LOC101247968)
- LOC101248191 (protein ALTERED SEED GERMINATION 2)
- LOC101249027 (protein SUPPRESSOR OF PHYA-105 1-like)
- LOC101249698 (E3 ubiquitin-protein ligase COP1-like)
- LOC101249991 (protein SPA1-RELATED 4-like)
- LOC101256107 (protein SPA1-RELATED 4-like)
- LOC101263834 (protein SPA1-RELATED 2)
- Solyc06g008110.4
- Solyc11g072540.3

MapMan bin: Protein homeostasis > ubiquitin-proteasome system > ubiquitin-fold protein conjugation > Cullin-based ubiquitylation complexes > CUL4-DDB1 E3 ubiquitin ligase complexes
Identifier: 19.2.2.8.3
Parent bin: Protein homeostasis > ubiquitin-proteasome system > ubiquitin-fold protein conjugation > Cullin-based ubiquitylation complexes
Child terms with annotated genes: Protein homeostasis > ubiquitin-proteasome system > ubiquitin-fold protein conjugation > Cullin-based ubiquitylation complexes > CUL4-DDB1 E3 ubiquitin ligase complexes > scaffold component CUL4 (2); Protein homeostasis > ubiquitin-proteasome system > ubiquitin-fold protein conjugation > Cullin-based ubiquitylation complexes > CUL4-DDB1 E3 ubiquitin ligase complexes > core adapter component DDB1 (1); Protein homeostasis > ubiquitin-proteasome system > ubiquitin-fold protein conjugation > Cullin-based ubiquitylation complexes > CUL4-DDB1 E3 ubiquitin ligase complexes > COP10-DET1 module (2); Protein homeostasis > ubiquitin-proteasome system > ubiquitin-fold protein conjugation > Cullin-based ubiquitylation complexes > CUL4-DDB1 E3 ubiquitin ligase complexes > substrate adaptor activities (10)
